A KEGG organism pathway
Organism: Pectobacterium araliae (Prokaryotes > Bacteria > Enterobacteria > Pectobacterium)
The steps and any description are KEGG's general ones. This genome's genes are matched to them by orthology.
Only part of this genome's gene assignments is listed here.

Reaction sequence 1 (genes listed for only part of it):
(1) Sulfur-carrier protein => Adenylyl-[sulfur-carrier protein]. Reaction R07459.
(2) Adenylyl-[sulfur-carrier protein] => Thiocarboxy-[sulfur-carrier protein]. [Enzyme]-S-sulfanylcysteine + Adenylyl-[sulfur-carrier protein] + Reduced acceptor <=> AMP + Thiocarboxy-[sulfur-carrier protein] + [Enzyme]-cysteine + Acceptor (R07461, EC 2.8.1.4). Catalysed by tRNA uracil 4-sulfurtransferase: thiI (PEC302110_10140).
(3) New starting compound: L-Tyrosine => Iminoglycine. L-Tyrosine + S-Adenosyl-L-methionine + Reduced acceptor <=> Iminoglycine + 4-Cresol + 5'-Deoxyadenosine + L-Methionine + Acceptor (R10246, EC 4.1.99.19). Catalysed by 2-iminoacetate synthase: thiH (PEC302110_37590).
(4) 1-Deoxy-D-xylulose 5-phosphate + Iminoglycine + Thiocarboxy-[sulfur-carrier protein] => 2-[(2R,5Z)-2-Carboxy-4-methylthiazol-5(2H)-ylidene]ethyl phosphate. Reaction R10247.
(5) 2-[(2R,5Z)-2-Carboxy-4-methylthiazol-5(2H)-ylidene]ethyl phosphate => 2-(2-Carboxy-4-methylthiazol-5-yl)ethyl phosphate. Reaction R09977.
(6) New starting compound: Aminoimidazole ribotide => 4-Amino-2-methyl-5-(phosphooxymethyl)pyrimidine. Aminoimidazole ribotide + S-Adenosyl-L-methionine <=> 4-Amino-2-methyl-5-(phosphooxymethyl)pyrimidine + 5'-Deoxyadenosine + L-Methionine + Formate + CO (R03472, EC 4.1.99.17). Catalysed by phosphomethylpyrimidine synthase: thiC (PEC302110_37540).
(7) 4-Amino-2-methyl-5-(phosphooxymethyl)pyrimidine => 4-Amino-5-hydroxymethyl-2-methylpyrimidine diphosphate. ATP + 4-Amino-2-methyl-5-(phosphooxymethyl)pyrimidine <=> ADP + 4-Amino-5-hydroxymethyl-2-methylpyrimidine diphosphate (R04509, EC 2.7.4.7). Catalysed by hydroxymethylpyrimidine/phosphomethylpyrimidine kinase: thiD (PEC302110_27860).
(8) 4-Amino-5-hydroxymethyl-2-methylpyrimidine diphosphate + 2-(2-Carboxy-4-methylthiazol-5-yl)ethyl phosphate => Thiamin monophosphate. 4-Amino-5-hydroxymethyl-2-methylpyrimidine diphosphate + 2-(2-Carboxy-4-methylthiazol-5-yl)ethyl phosphate <=> Thiamin monophosphate + Diphosphate + CO2 (R10712, EC 2.5.1.3). Catalysed by thiamine-phosphate pyrophosphorylase: thiE (PEC302110_37550).
(9) Thiamin monophosphate => Thiamin diphosphate. ATP + Thiamin monophosphate <=> ADP + Thiamin diphosphate (R00617, EC 2.7.4.16). Catalysed by thiamine-monophosphate kinase: thiL (PEC302110_10090).

Reaction sequence 2:
(1) 5-(2-Hydroxyethyl)-4-methylthiazole => 4-Methyl-5-(2-phosphooxyethyl)thiazole. ATP + 5-(2-Hydroxyethyl)-4-methylthiazole <=> ADP + 4-Methyl-5-(2-phosphooxyethyl)thiazole (R04448, EC 2.7.1.50). Catalysed by hydroxyethylthiazole kinase: thiM (PEC302110_27870).
(2) New starting compound: 4-Amino-5-hydroxymethyl-2-methylpyrimidine => 4-Amino-2-methyl-5-(phosphooxymethyl)pyrimidine. ATP + 4-Amino-5-hydroxymethyl-2-methylpyrimidine <=> ADP + 4-Amino-2-methyl-5-(phosphooxymethyl)pyrimidine (R03471, EC 2.7.1.49). Catalysed by hydroxymethylpyrimidine/phosphomethylpyrimidine kinase: thiD.
(3) 4-Amino-2-methyl-5-(phosphooxymethyl)pyrimidine => 4-Amino-5-hydroxymethyl-2-methylpyrimidine diphosphate. Reaction R04509 (thiD), as in step 7 of reaction sequence 1.
(4) 4-Amino-5-hydroxymethyl-2-methylpyrimidine diphosphate + 4-Methyl-5-(2-phosphooxyethyl)thiazole => Thiamin monophosphate. 4-Amino-5-hydroxymethyl-2-methylpyrimidine diphosphate + 4-Methyl-5-(2-phosphooxyethyl)thiazole <=> Diphosphate + Thiamin monophosphate (R03223, EC 2.5.1.3). Catalysed by thiamine-phosphate pyrophosphorylase: thiE.

Further reactions:
Thiamin monophosphate => Thiamine. Thiamin monophosphate + H2O <=> Thiamine + Orthophosphate (R02135, EC 3.1.3.100). Catalysed by ribosome biogenesis GTPase / thiamine phosphate phosphatase: rsgA (PEC302110_04180).
Thiamin diphosphate => Thiamin monophosphate. Thiamin diphosphate + H2O <=> Thiamin monophosphate + Orthophosphate (R00615, EC 3.6.1.-). Catalysed by ribosome biogenesis GTPase / thiamine phosphate phosphatase: rsgA.
Thiamin diphosphate => Thiamin triphosphate. Thiamin diphosphate + ADP <=> Thiamin triphosphate + AMP (R11319, EC 2.7.4.3). Catalysed by adenylate kinase: adk (PEC302110_10630).
Thiamine => Thiamin monophosphate. ATP + Thiamine <=> ADP + Thiamin monophosphate (R02134, EC 2.7.1.89). Catalysed by thiamine kinase: thiK (PEC302110_23930).
D-Glyceraldehyde 3-phosphate + Pyruvate => 1-Deoxy-D-xylulose 5-phosphate. Pyruvate + D-Glyceraldehyde 3-phosphate <=> 1-Deoxy-D-xylulose 5-phosphate + CO2 (R05636, EC 2.2.1.7). Catalysed by 1-deoxy-D-xylulose-5-phosphate synthase: dxs (PEC302110_10100).
[Enzyme]-cysteine + L-Cysteine => [Enzyme]-S-sulfanylcysteine. [Enzyme]-cysteine + L-Cysteine <=> [Enzyme]-S-sulfanylcysteine + L-Alanine (R07460, EC 2.8.1.7). Catalysed by cysteine desulfurase: iscS (PEC302110_28290).

Name of this pathway: Thiamine metabolism - Pectobacterium araliae
KEGG pathway parl00730
Class: Metabolism > Metabolism of cofactors and vitamins

Modules complete in this genome:
Thiamine biosynthesis, prokaryotes, AIR (+ DXP/tyrosine) => TMP/TPP (M00127)
Thiamine salvage pathway, HMP/HET => TMP (M00899)
